AGORA2 Brevibacterium linens BL2: Ubiquinone and other terpenoid-quinone biosynthesis
Organism: Brevibacterium linens BL2
17 reactions and 10 genes.

1. S-adenosylmethione:2-demthylmenaquinole methyltransferase (menaquinone 8) (AMMQLT8), EC 2.1.1.163
   2-Demethylmenaquinol 8 + S-Adenosyl-L-methionine → S-Adenosyl-L-homocysteine + H+ + Menaquinol 8  (cytosol)
   Genes: 321955.3.peg.1551

2. S-adenosylmethione:2-demthylmenaquinone methyltransferase (menaquinone 8) (AMMQT8r)
   2-Demethylmenaquinone 8 + S-Adenosyl-L-methionine ⇌ S-Adenosyl-L-homocysteine + H+ + Menaquinone 8  (cytosol)
   Genes: 321955.4.1416.peg

3. Hydroxybenzoate octaprenyltransferase (HBZOPT), EC 2.5.1.39
   4-hydroxybenzoate + all-trans-Octaprenyl diphosphate → 3-Octaprenyl-4-hydroxybenzoate + Diphosphate  (cytosol)

4. Octaprenyl-hydroxybenzoate decarboxylase (OPHBDC), EC 4.1.1.-
   3-Octaprenyl-4-hydroxybenzoate + H+ → 2-Octaprenylphenol + CO2  (cytosol)

5. 2-Octaprenylphenol hydroxylase (anaerobic) (OPHHX3)
   2-Octaprenylphenol + 2 ATP + 3 H2O + NAD+ → 2-Octaprenyl-6-hydroxyphenol + 2 ADP + 3 H+ + NADH + 2 phosphate  (cytosol)

6. 2-octaprenyl-6-hydroxyphenol methylase (OHPHM), EC 2.1.1.222, 2.1.1.64
   2-Octaprenyl-6-hydroxyphenol + S-Adenosyl-L-methionine → 2-Octaprenyl-6-methoxyphenol + S-Adenosyl-L-homocysteine + H+  (cytosol)

7. 2-octaprenyl-6-methoxyphenol hydroxylase (anaerobic) (OMPHHX3), EC 1.14.13.-
   2-Octaprenyl-6-methoxyphenol + 2 ATP + 3 H2O + NAD+ → 2-Octaprenyl-6-methoxy-1,4-benzoquinol + 2 ADP + 3 H+ + NADH + 2 phosphate  (cytosol)

8. 2-Octaprenyl-6-methoxy-benzoquinol methylase (OMBZLM), EC 2.1.1.201
   2-Octaprenyl-6-methoxy-1,4-benzoquinol + S-Adenosyl-L-methionine → 2-Octaprenyl-3-methyl-6-methoxy- 1,4-benzoquinol + S-Adenosyl-L-homocysteine + H+  (cytosol)
   Genes: 321955.3.peg.1551

9. 2-Octaprenyl-3-methyl-6-methoxy-1,4-benzoquinol hydroxylase (anaerobic) (OMMBLHX3), EC 1.14.13.-
   2-Octaprenyl-3-methyl-6-methoxy- 1,4-benzoquinol + 2 ATP + 3 H2O + NAD+ → 2-Octaprenyl-3-methyl-5-hydroxy-6-methoxy-1,4-benzoquinol + 2 ADP + 3 H+ + NADH + 2 phosphate  (cytosol)

10. 3-Dimethylubiquinonol 3-methyltransferase (DMQMT), EC 2.1.1.64
   2-Octaprenyl-3-methyl-5-hydroxy-6-methoxy-1,4-benzoquinol + S-Adenosyl-L-methionine → S-Adenosyl-L-homocysteine + H+ + Ubiquinol-8  (cytosol)

11. isochorismate synthase (ICHORS), EC 5.4.99.6
   chorismate ⇌ Isochorismate  (cytosol)
   Genes: 321955.4.1418.peg or 321955.4.2561.peg

12. 2-succinyl-5-enolpyruvyl-6-hydroxy-3-cyclohexene-1-carboxylic-acid synthase (SEPHCHS), EC 2.2.1.9
   2-Oxoglutarate + H+ + Isochorismate → 2-Succinyl-5-enolpyruvyl-6-hydroxy-3-cyclohexene-1-carboxylate + CO2  (cytosol)
   Genes: 321955.4.1420.peg

13. O-succinylbenzoate-CoA synthase (SUCBZS), EC 4.2.1.-
   2-Succinyl-6-hydroxy-2,4-cyclohexadiene-1-carboxylate → H2O + o-Succinylbenzoate  (cytosol)
   Genes: 321955.4.1423.peg

14. o-succinylbenzoate-CoA ligase (SUCBZL), EC 6.2.1.26
   ATP + CoA + o-Succinylbenzoate → AMP + Diphosphate + O-Succinylbenzoyl-CoA  (cytosol)
   Genes: 321955.4.1425.peg

15. 1,4-dihydroxy-2-naphthoyl-CoA synthase (DHNAS)
   H+ + O-Succinylbenzoyl-CoA → 1,4-Dihydroxy-2-naphthoyl-CoA + H2O  (cytosol)
   Genes: 321955.3.peg.1558

16. naphthoate synthase (NPHS), EC 4.1.3.36
   O-Succinylbenzoyl-CoA → CoA + 1,4-Dihydroxy-2-naphthoate  (cytosol)
   Genes: 321955.4.1424.peg

17. 1,4-dihydroxy-2-naphthoate octaprenyltransferase (DHNAOT)
   1,4-Dihydroxy-2-naphthoate + all-trans-Octaprenyl diphosphate → 2-Demethylmenaquinone 8 + CO2 + H+ + Diphosphate  (cytosol)
   Genes: 321955.4.1426.peg